A KEGG organism pathway
Organism: Delftia sp. Cs1-4 (Prokaryotes > Bacteria > Betaproteobacteria > Delftia)
Genes are placed on KEGG's reference pathway by orthology. The organism may not use every step.

[Reaction sequence 1]
1. D-Fructose 6-phosphate => D-Glucosamine 6-phosphate. L-Glutamine + D-Fructose 6-phosphate <=> L-Glutamate + D-Glucosamine 6-phosphate (R00768, EC 2.6.1.16). Catalysed by glutamine---fructose-6-phosphate transaminase (isomerizing): DelCs14_0697.
2. D-Glucosamine 6-phosphate <=> alpha-D-Glucosamine 1-phosphate. alpha-D-Glucosamine 1-phosphate <=> D-Glucosamine 6-phosphate (R02060, EC 5.4.2.10). Catalysed by phosphoglucosamine mutase: DelCs14_1928.
3. alpha-D-Glucosamine 1-phosphate => N-Acetyl-alpha-D-glucosamine 1-phosphate. Acetyl-CoA + alpha-D-Glucosamine 1-phosphate <=> CoA + N-Acetyl-alpha-D-glucosamine 1-phosphate (R05332, EC 2.3.1.157). Catalysed by bifunctional UDP-N-acetylglucosamine pyrophosphorylase / glucosamine-1-phosphate N-acetyltransferase: DelCs14_0693.
4. N-Acetyl-alpha-D-glucosamine 1-phosphate => UDP-N-acetyl-alpha-D-glucosamine. UTP + N-Acetyl-alpha-D-glucosamine 1-phosphate <=> Diphosphate + UDP-N-acetyl-alpha-D-glucosamine (R00416, EC 2.7.7.23). Catalysed by bifunctional UDP-N-acetylglucosamine pyrophosphorylase / glucosamine-1-phosphate N-acetyltransferase: DelCs14_0693.
5. UDP-N-acetyl-alpha-D-glucosamine => UDP-N-acetyl-3-(1-carboxyvinyl)-D-glucosamine. Phosphoenolpyruvate + UDP-N-acetyl-alpha-D-glucosamine <=> UDP-N-acetyl-3-(1-carboxyvinyl)-D-glucosamine + Orthophosphate (R00660, EC 2.5.1.7). Catalysed by UDP-N-acetylglucosamine 1-carboxyvinyltransferase: DelCs14_1087, DelCs14_3352.
6. UDP-N-acetyl-3-(1-carboxyvinyl)-D-glucosamine => UDP-N-acetylmuramate. UDP-N-acetylmuramate + NAD+ <=> UDP-N-acetyl-3-(1-carboxyvinyl)-D-glucosamine + NADH + H+ (R03191, EC 1.3.1.98). Catalysed by UDP-N-acetylmuramate dehydrogenase: DelCs14_2074. Alternatively: UDP-N-acetylmuramate + NADP+ <=> UDP-N-acetyl-3-(1-carboxyvinyl)-D-glucosamine + NADPH + H+ (R03192, EC 1.3.1.98). Catalysed by UDP-N-acetylmuramate dehydrogenase: DelCs14_2074.

[Reaction sequence 2]
1. 1,6-Anhydro-N-acetyl-beta-muramate => N-Acetylmuramic acid 6-phosphate. ATP + 1,6-Anhydro-N-acetyl-beta-muramate + H2O <=> ADP + N-Acetylmuramic acid 6-phosphate (R12755, EC 2.7.1.170). Catalysed by anhydro-N-acetylmuramic acid kinase: DelCs14_0689.
2. N-Acetylmuramic acid 6-phosphate => N-Acetylmuramate. N-Acetylmuramic acid 6-phosphate + H2O <=> N-Acetylmuramate + Orthophosphate (R11785, EC 3.1.3.105). Catalysed by N-acetyl-D-muramate 6-phosphate phosphatase: DelCs14_2141.
3. N-Acetylmuramate => N-Acetylmuramic acid alpha-1-phosphate. N-Acetylmuramate + ATP <=> N-Acetylmuramic acid alpha-1-phosphate + ADP (R11024, EC 2.7.1.221). Catalysed by N-acetylmuramate 1-kinase: DelCs14_5913.
4. N-Acetylmuramic acid alpha-1-phosphate => UDP-N-acetylmuramate. N-Acetylmuramic acid alpha-1-phosphate + UTP <=> UDP-N-acetylmuramate + Diphosphate (R11025, EC 2.7.7.99). Catalysed by N-acetyl-alpha-D-muramate 1-phosphate uridylyltransferase: DelCs14_5589.

[Reaction sequence 3]
1. D-Fructose 6-phosphate <=> D-Mannose 6-phosphate. D-Mannose 6-phosphate <=> D-Fructose 6-phosphate (R00772, EC 5.3.1.8). Catalysed by mannose-1-phosphate guanylyltransferase / mannose-6-phosphate isomerase: DelCs14_1001.
2. D-Mannose 6-phosphate <=> D-Mannose 1-phosphate (R01818, EC 5.4.2.8). Catalysed by phosphomannomutase: DelCs14_2835.
3. D-Mannose 1-phosphate <=> GDP-mannose. GTP + D-Mannose 1-phosphate <=> Diphosphate + GDP-mannose (R00885, EC 2.7.7.13). Catalysed by mannose-1-phosphate guanylyltransferase / mannose-6-phosphate isomerase: DelCs14_1001.

[Further reactions]
D-Glucose 1-phosphate <=> UDP-glucose. UTP + D-Glucose 1-phosphate <=> Diphosphate + UDP-glucose (R00289, EC 2.7.7.9). Catalysed by UTP--glucose-1-phosphate uridylyltransferase: DelCs14_4473.
UDP-glucose <=> UDP-alpha-D-galactose (R00291, EC 5.1.3.2). Catalysed by UDP-glucose 4-epimerase: DelCs14_1067.
UDP-N-acetyl-alpha-D-glucosamine <=> UDP-N-acetyl-D-mannosamine (R00420, EC 5.1.3.14). Catalysed by UDP-N-acetylglucosamine 2-epimerase (non-hydrolysing): DelCs14_1005, DelCs14_3798.
N-Acetyl-D-glucosamine => N-Acetyl-alpha-D-glucosamine 1-phosphate. N-Acetyl-D-glucosamine + ATP <=> N-Acetyl-alpha-D-glucosamine 1-phosphate + ADP (R08968, EC 2.7.1.162, 2.7.1.-). Catalysed by N-acetylmuramate 1-kinase: DelCs14_5913.
Chitobiose => N-Acetyl-D-glucosamine. Chitobiose + H2O <=> 2 N-Acetyl-D-glucosamine (R00022, EC 3.2.1.52). Catalysed by beta-N-acetylhexosaminidase: DelCs14_1359.
alpha-D-Glucose 6-phosphate <=> beta-D-Fructose 6-phosphate (R02740, EC 5.3.1.9). Catalysed by glucose-6-phosphate isomerase: DelCs14_0926, DelCs14_1016.
alpha-D-Glucose 6-phosphate <=> D-Fructose 6-phosphate (R13199, EC 5.3.1.9). Catalysed by glucose-6-phosphate isomerase: DelCs14_0926, DelCs14_1016.
D-Glucose 1-phosphate => dTDP-glucose. dTTP + D-Glucose 1-phosphate <=> Diphosphate + dTDP-glucose (R02328, EC 2.7.7.24). Catalysed by glucose-1-phosphate thymidylyltransferase: DelCs14_5240.
D-Mannose => D-Mannose 6-phosphate. Protein N(pi)-phospho-L-histidine + D-Mannose <=> Protein histidine + D-Mannose 6-phosphate (R02630, EC 2.7.1.191). Catalysed by mannose PTS system EIIA component: DelCs14_0420.
D-Fructose => D-Fructose 6-phosphate. ATP + D-Fructose <=> ADP + D-Fructose 6-phosphate (R00760, EC 2.7.1.4). Catalysed by fructokinase: DelCs14_1023.

The pathway described above: Amino sugar and nucleotide sugar metabolism - Delftia sp. Cs1-4
KEGG pathway del00520
Class: Metabolism > Glycan biosynthesis and metabolism

[Modules complete in this genome]
UDP-GlcNAc biosynthesis, prokaryotes, Fru-6P => UDP-GlcNAc (M00909)
UDP-MurNAc biosynthesis, Fru-6P => UDP-MurNAc (M00995)
UDP-MurNAc biosynthesis, anhMurNAc => UDP-MurNAc (M00996)
GDP-Man biosynthesis, Fru-6P => GDP-Man (M01000)
